One subsystem of EMBL GEMs Rhodanobacter spathiphylli B39, a genome-scale metabolic model of Rhodanobacter spathiphylli B39: 23 reactions and 21 genes.
The model file names no subsystems; reactions are grouped by the subsystem or pathway that their identifiers have in BiGG, VMH, KEGG or MetaCyc, so a group may be only a fragment of its pathway.

- L-Aspartate + GTP + IMP -> N6-(1,2-Dicarboxyethyl)-AMP + GDP + 2 H+ + Phosphate in the cytosol. Adenylosuccinate synthase (EC 6.3.4.4), encoded by WP_007808999.1.
- N6-(1,2-Dicarboxyethyl)-AMP <-> AMP + Fumarate in the cytosol. Adenylsuccinate lyase (EC 4.3.2.2), encoded by WP_007809092.1.
- (S)-2-[5-Amino-1-(5-phospho-D-ribosyl)imidazole-4-carboxamido]succinate <-> 5-Amino-1-(5-Phospho-D-ribosyl)imidazole-4-carboxamide + Fumarate in the cytosol. Adenylosuccinate lyase (EC 4.3.2.2), encoded by WP_007809092.1.
- 10-Formyltetrahydrofolate + 5-Amino-1-(5-Phospho-D-ribosyl)imidazole-4-carboxamide <-> 5-Formamido-1-(5-phospho-D-ribosyl)imidazole-4-carboxamide + 5,6,7,8-Tetrahydrofolate in the cytosol. Phosphoribosylaminoimidazolecarboxamide formyltransferase (EC 2.1.2.3), encoded by WP_007806620.1.
- H2O + IMP <-> 5-Formamido-1-(5-phospho-D-ribosyl)imidazole-4-carboxamide in the cytosol. IMP cyclohydrolase (EC 3.5.4.10), encoded by WP_007806620.1.
- 10-Formyltetrahydrofolate + N1-(5-Phospho-D-ribosyl)glycinamide <-> N2-Formyl-N1-(5-phospho-D-ribosyl)glycinamide + H+ + 5,6,7,8-Tetrahydrofolate in the cytosol. Phosphoribosylglycinamide formyltransferase (EC 2.1.2.2), encoded by WP_007805726.1.
- ATP + N2-Formyl-N1-(5-phospho-D-ribosyl)glycinamide + L-Glutamine + H2O -> ADP + 2-(Formamido)-N1-(5-phospho-D-ribosyl)acetamidine + L-Glutamate + H+ + Phosphate in the cytosol. Phosphoribosylformylglycinamidine synthase (EC 6.3.5.3), encoded by WP_007810167.1.
- ATP + 2-(Formamido)-N1-(5-phospho-D-ribosyl)acetamidine -> ADP + 5-amino-1-(5-phospho-D-ribosyl)imidazole + 2 H+ + Phosphate in the cytosol. Phosphoribosylaminoimidazole synthase (EC 6.3.3.1), encoded by WP_040672827.1.
- L-Aspartate + Carbamoyl phosphate -> N-Carbamoyl-L-aspartate + H+ + Phosphate in the cytosol. Aspartate carbamoyltransferase (EC 2.1.3.2), encoded by WP_007809648.1.
- (S)-Dihydroorotate + H2O <-> N-Carbamoyl-L-aspartate + H+ in the cytosol. Dihydroorotase (EC 3.5.2.3), encoded by WP_007806251.1 or WP_007808143.1.
- ATP + L-Glutamine + H2O + UTP -> ADP + CTP + L-Glutamate + 2 H+ + Phosphate in the cytosol. CTP synthase (glutamine) (EC 6.3.4.2), encoded by WP_007809122.1.
- (S)-Dihydroorotate + Ubiquinone-8 -> Orotate + Ubiquinol-8 in the cytosol. Dihydoorotic acid dehydrogenase (quinone8), encoded by WP_007805838.1.
- Orotidine 5'-phosphate + Diphosphate <-> Orotate + 5-Phospho-alpha-D-ribose 1-diphosphate in the cytosol. Orotate phosphoribosyltransferase (EC 2.4.2.10), encoded by WP_007810513.1.
- L-Glutamine + H2O + 5-Phospho-alpha-D-ribose 1-diphosphate -> L-Glutamate + Diphosphate + 5-Phospho-beta-D-ribosylamine in the cytosol. Glutamine phosphoribosyldiphosphate amidotransferase (EC 2.4.2.14), encoded by WP_007805141.1.
- ATP + Glycine + 5-Phospho-beta-D-ribosylamine <-> ADP + N1-(5-Phospho-D-ribosyl)glycinamide + H+ + Phosphate in the cytosol. Phosphoribosylglycinamide synthase (EC 6.3.4.13), encoded by WP_007808663.1.
- ATP + Formate + N1-(5-Phospho-D-ribosyl)glycinamide -> ADP + N2-Formyl-N1-(5-phospho-D-ribosyl)glycinamide + H+ + Phosphate in the cytosol. GAR transformylase-T (EC 2.1.2.-), encoded by WP_007806358.1.
- (S)-Dihydroorotate + Menaquinone 8 -> Menaquinol 8 + Orotate in the cytosol. Dihydroorotic acid (menaquinone-8), encoded by WP_007805838.1.
- (S)-Dihydroorotate + O2 -> Hydrogen peroxide + Orotate in the cytosol. Dihydoorotic acid dehydrogenase  irreversible (EC 1.3.99.11), encoded by WP_007805838.1.
- H2O + IMP + NAD+ -> H+ + NADH + Xanthosine 5'-phosphate in the cytosol. IMP dehydrogenase (EC 1.1.1.205), encoded by WP_007807618.1 or WP_007808868.1.
- ATP + Ammonium + Xanthosine 5'-phosphate -> AMP + GMP + 2 H+ + Diphosphate in the cytosol. GMP synthase (EC 6.3.5.2), encoded by WP_007810224.1.
- ATP + L-Glutamine + H2O + Xanthosine 5'-phosphate -> AMP + L-Glutamate + GMP + 2 H+ + Diphosphate in the cytosol. GMP synthase (EC 6.3.5.2), encoded by WP_007808878.1 or WP_007810224.1.
- H+ + Orotidine 5'-phosphate -> CO2 + UMP in the cytosol. Orotidine-5'-phosphate decarboxylase (EC 4.1.1.23), encoded by WP_007810139.1.
- 5-amino-1-(5-phospho-D-ribosyl)imidazole-4-carboxylate + L-Aspartate + ATP -> (S)-2-[5-Amino-1-(5-phospho-D-ribosyl)imidazole-4-carboxamido]succinate + ADP + H+ + Phosphate in the cytosol. Phosphoribosylaminoimidazolesuccinocarboxamide synthase (EC 6.3.2.6), encoded by WP_007807367.1.

Subsystem: Purine and Pyrimidine Biosynthesis